# Quorum sensing - Strawberry lethal yellows phytoplasma (CPA)
KEGG pathway nzs02024
Organism: Strawberry lethal yellows phytoplasma (CPA) (Prokaryotes > Bacteria > Mycoplasmatota > Phytoplasma)
Genes are placed on KEGG's reference pathway by orthology. The organism may not use every step.
Class: Cellular Processes > Cellular community - prokaryotes

Genes:
* appA (SLY_0655): Oligopeptide-binding protein appA precursor [K02035]
* dppA (SLY_0656): Periplasmic dipeptide transport protein precursor [K02035]
* oppB (SLY_0658): Oligopeptide transport system permease protein oppB [K02033]
* oppD (SLY_0653): Oligopeptide transport ATP-binding protein oppD [K02031]
* oppF (SLY_0652): Oligopeptide transport ATP-binding protein oppF [K02032]
* oxaA2 (SLY_0488): Membrane protein oxaA 2 precursor [K03217]
* secY (SLY_0368): Preprotein translocase secY subunit [K03076]
* secA (SLY_0349): Preprotein translocase secA subunit [K03070; EC 7.4.2.8]
* ftsY (SLY_1071): Cell division protein ftsY-like protein [K03110]
